Lyases: carbon-carbon lyases (EC 4.1) in the metabolic network bigg_iAF1260 of Escherichia coli (strain K12)

- Glyoxalate carboligase (GLXCL): H(+) + 2 glyoxylate => CO2 + 2-hydroxy-3-oxopropanoate [cytoplasm]. Genes: gcl. EC 4.1.1.47
- 3-keto-L-gulonate 6-phosphate decarboxylase (KG6PDC): 3-dehydro-L-gulonate 6-phosphate + H(+) => L-xylulose 5-phosphate + CO2 [cytoplasm]. Genes: sgbH or ulaD. EC 4.1.1.85
- Oxaloacetate decarboxylase (OAADC): H(+) + oxaloacetate => CO2 + pyruvate [cytoplasm]. Genes: eda. EC 4.1.3.16
- Ornithine Decarboxylase (ORNDC): H(+) + L-ornithine => putrescine + CO2 [cytoplasm]. Genes: speC or speF. EC 4.1.1.17
- 2-oxoglutarate decarboxylase (OXGDC2): 2-oxoglutarate + thiamine diphosphate => CO2 + Succinate semialdehyde-thiamin diphosphate anion [cytoplasm]. Genes: menD. EC 4.1.1.71
- Phosphoenolpyruvate carboxylase (PPC): CO2 + phosphoenolpyruvate + H2O => H(+) + oxaloacetate + phosphate [cytoplasm]. Genes: ppc. EC 4.1.1.31
- Phosphopantothenoylcysteine decarboxylase (PPCDC): H(+) + N-[(R)-4-phosphopantothenoyl]-L-cysteine => CO2 + (R)-4'-phosphopantetheine [cytoplasm]. Genes: dfp. EC 4.1.1.36
- Phosphoenolpyruvate carboxykinase (PPCK): ATP + oxaloacetate => ADP + CO2 + phosphoenolpyruvate [cytoplasm]. Genes: pck. EC 4.1.1.49
- Phosphatidylserine decarboxylase (n-C12:0) (PSD120): 2 H(+) + Phosphatidylserine (didodecanoyl, n-C12:0) => 1,2-didodecanoyl-sn-glycero-3-phosphoethanolamine + CO2 [cytoplasm]. Genes: psd. EC 4.1.1.65
- Phosphatidylserine decarboxylase (n-C16:1) (PSD161): 2 H(+) + Phosphatidylserine (dihexadec-9-enoyl, n-C16:1) => CO2 + Phosphatidylethanolamine (dihexadec-9enoyl, n-C16:1) [cytoplasm]. Genes: psd. EC 4.1.1.65
- Phosphatidylserine decarboxylase (n-C18:1) (PSD181): 2 H(+) + Phosphatidylserine (dioctadec-11-enoyl, n-C18:1) => CO2 + Phosphatidylethanolamine (dioctadec-11-enoyl, n-C18:1) [cytoplasm]. Genes: psd. EC 4.1.1.65
- Threonine aldolase (THRA): L-threonine => glycine + acetaldehyde [cytoplasm]. Genes: glyA or ltaE. EC 4.1.2.48, 2.1.2.1
- Uroporphyrinogen decarboxylase (uroporphyrinogen III) (UPPDC1): 4 H(+) + uroporphyrinogen III => 4 CO2 + coproporphyrinogen III [cytoplasm]. Genes: hemE. EC 4.1.1.37
- Indole-3-glycerol-phosphate synthase (IGPS): 1-(2-carboxyphenylamino)-1-deoxy-D-ribulose 5-phosphate + H(+) => CO2 + (1S,2R)-1-C-(indol-3-yl)glycerol 3-phosphate + H2O [cytoplasm]. Genes: trpC. EC 4.1.1.48
- Malonyl-ACP decarboxylase (MACPD): carboxyacetyl-[acyl-carrier protein] => CO2 + Acetyl-[pcp] [cytoplasm]. Genes: fabB. EC 4.1.1.87
- Methylisocitrate lyase (MCITL2): (2S,3R)-3-hydroxybutane-1,2,3-tricarboxylate <=> pyruvate + succinate [cytoplasm]. Genes: prpB. EC 4.1.3.30
- Naphthoate synthase (NPHS): 2-succinylbenzoyl-CoA => CoA + 1,4-dihydroxy-2-naphthoate [cytoplasm]. Genes: menB. EC 4.1.3.36
- Phosphatidylserine decarboxylase (n-C16:0) (PSD160): 2 H(+) + Phosphatidylserine (dihexadecanoyl, n-C16:0) => CO2 + 1,2-dihexadecanoyl-sn-glycero-3-phosphoethanolamine [cytoplasm]. Genes: psd. EC 4.1.1.65
- Phosphatidylserine decarboxylase (n-C18:0) (PSD180): 2 H(+) + Phosphatidylserine (dioctadecanoyl, n-C18:0) => 1,2-distearoylphosphatidylethanolamine + CO2 [cytoplasm]. Genes: psd. EC 4.1.1.65
- Tagatose-bisphosphate aldolase (TGBPA): D-tagatofuranose 1,6-bisphosphate + 2 H(+) <=> glyceraldehyde 3-phosphate + dihydroxyacetone phosphate [cytoplasm]. Genes: (gatY and gatZ) or (kbaY and kbaZ). EC 4.1.2.40
- Dihydroneopterin aldolase reversible (DHNPA2r): a 7,8-dihydroneopterin => 6-hydroxymethyl-7,8-dihydropterin + glycolaldehyde [cytoplasm]. Genes: folB. EC 4.1.2.25
- 2-dehydro-3-deoxy-6-phosphogalactonate aldolase (DDPGALA): glyceraldehyde 3-phosphate + pyruvate <=> 2-dehydro-3-deoxy-6-phospho-D-galactonate + 2 H(+) [cytoplasm]. Genes: dgoA. EC 4.1.2.21
- 2-dehydro-3-deoxy-phosphogluconate aldolase (EDA): 2-dehydro-3-deoxy-6-phospho-D-gluconate + 2 H(+) => glyceraldehyde 3-phosphate + pyruvate [cytoplasm]. Genes: eda. EC 4.1.2.14
- Fructose-bisphosphate aldolase (FBA): beta-D-fructose 1,6-bisphosphate + 2 H(+) <=> glyceraldehyde 3-phosphate + dihydroxyacetone phosphate [cytoplasm]. Genes: fbaB or fbaA or ydjI. EC 4.1.2.13
- Orotidine-5'-phosphate decarboxylase (OMPDC): orotidine 5'-phosphate + H(+) => UMP + CO2 [cytoplasm]. Genes: pyrF. EC 4.1.1.23
- N-Acetylneuraminate lyase (ACNML): N-acetyl-beta-neuraminate => N-acetyl-D-mannosamine + pyruvate [cytoplasm]. Genes: nanA. EC 4.1.3.3
- Isocitrate lyase (ICL): isocitrate(3-) => succinate + glyoxylate [cytoplasm]. Genes: aceA. EC 4.1.3.1
- Methylmalonyl-CoA decarboxylase (MMCD): (S)-methylmalonyl-CoA + H(+) => propanoyl-CoA + CO2 [cytoplasm]. Genes: scpB. EC 4.1.1.94, 4.1.1.9
- 5-dehydro-4-deoxyglucarate aldolase (GLCRAL): 5-dehydro-4-deoxy-D-glucarate => pyruvate + 2-hydroxy-3-oxopropanoate [cytoplasm]. Genes: garL. EC 4.1.2.20
- 4-hydroxy-2-oxopentanoate aldolase (HOPNTAL): 4-hydroxy-2-oxopentanoic acid => H(+) + pyruvate + acetaldehyde [cytoplasm]. Genes: mhpE. EC 4.1.3.39
- Octaprenyl-hydroxybenzoate decarboxylase (OPHBDC): 3-Octaprenyl-4-hydroxybenzoate + H(+) => 2-Octaprenylphenol + CO2 [cytoplasm]. Genes: ubiD or ubiX. EC 4.1.1.98
- Fructose 6-phosphate aldolase (F6PA): beta-D-fructose 6-phosphate + 2 H(+) <=> glyceraldehyde 3-phosphate + dihydroxyacetone [cytoplasm]. Genes: fsaA or fsaB. EC 4.1.2
- Tryptophanase (L-tryptophan) (TRPAS2): L-tryptophan + H2O <=> pyruvate + NH4(+) + indole [cytoplasm]. Genes: tnaA. EC 4.1.99.1
- Deoxyribose-phosphate aldolase (DRPA): 2-deoxy-D-ribose 5-phosphate + 2 H(+) => glyceraldehyde 3-phosphate + acetaldehyde [cytoplasm]. Genes: deoC. EC 4.1.2.4
- Rhamnulose-1-phosphate aldolase (RMPA): L-rhamnulose 1-phosphate <=> (S)-lactaldehyde + dihydroxyacetone phosphate [cytoplasm]. Genes: rhaD. EC 4.1.2.19
- L-fuculose 1-phosphate aldolase (FCLPA): L-fuculose 1-phosphate <=> (S)-lactaldehyde + dihydroxyacetone phosphate [cytoplasm]. Genes: fucA or ygbL. EC 4.1.2.17
- Lysine decarboxylase (LYSDC): L-lysine + H(+) => CO2 + cadaverine [cytoplasm]. Genes: ldcC or cadA. EC 4.1.1.18
- Adenosylmethionine decarboxylase (ADMDC): S-adenosyl-L-methionine + H(+) => S-adenosyl 3-(methylsulfanyl)propylamine + CO2 [cytoplasm]. Genes: speD. EC 4.1.1.50
- Diaminopimelate decarboxylase (DAPDC): H(+) + meso-2,6-diaminopimelate => L-lysine + CO2 [cytoplasm]. Genes: lysA. EC 4.1.1.20
- 3,4-Dihydroxy-2-butanone-4-phosphate synthase (DB4PS): D-ribulose 5-phosphate + H(+) => 2-hydroxy-3-oxobutyl phosphate + formate [cytoplasm]. Genes: ribB. EC 4.1.99.12
- Aspartate 1-decarboxylase (ASP1DC): L-aspartate + H(+) => CO2 + beta-alanine [cytoplasm]. Genes: panD. EC 4.1.1.11
- 4-aminobenzoate synthase (ADCL): 4-amino-4-deoxychorismate => H(+) + pyruvate + 4-aminobenzoate [cytoplasm]. Genes: pabC. EC 4.1.3.38
- Anthranilate synthase (ANS): chorismate + L-glutamine => anthranilate + H(+) + pyruvate + L-glutamate [cytoplasm]. Genes: trpE and trpD. EC 4.1.3.27
- Arginine decarboxylase (ARGDCpp): H(+) + L-arginine => CO2 + agmatine [periplasmic space]. Genes: speA. EC 4.1.1.19
- Arginine decarboxylase (ARGDC): H(+) + L-arginine => CO2 + agmatine [cytoplasm]. Genes: adiA. EC 4.1.1.19
- Glutamate Decarboxylase (GLUDC): H(+) + L-glutamate => CO2 + 4-aminobutanoate [cytoplasm]. Genes: gadA or gadB. EC 4.1.1.15
- Chorismate pyruvate lyase (CHRPL): chorismate => 4-hydroxybenzoate + pyruvate [cytoplasm]. Genes: ubiC. EC 4.1.3.40
- Citrate lyase (CITL): citrate => acetate + oxaloacetate [cytoplasm]. Genes: citF and citD and citE and citX. EC 4.1.3.6
- L-cysteine sulfinic acid desulfurase (CYSSADS): 3-sulfino-L-alanine + H(+) => L-alanine + sulfur dioxide [cytoplasm]. Genes: csdA. EC 4.1.1.12, 4.4.1.1
